Organism: Phaseolus vulgaris. Proteins placed by automatic annotation (unreviewed entries).

Sub-pathway: 5-amino-6-(D-ribitylamino)uracil from GTP
Step 1 of 4: GTP cyclohydrolase II (EC 3.5.4.25). Genes: PHAVU_006G204200g (V7BTL1), PHAVU_005G140700g (V7C062), PHAVU_002G210900g (V7CPE5)
  GTP + 4 H2O = 2,5-diamino-6-hydroxy-4-(5-phosphoribosylamino)-pyrimidine + formate + 2 phosphate + 3 H(+) [RHEA:23704]
Step 3 of 4. Genes: PHAVU_008G053900g (V7B1E6)
  2,5-diamino-6-hydroxy-4-(5-phosphoribosylamino)-pyrimidine + H2O = 2,5,6-triamino-4-hydroxypyrimidine + D-ribose 5-phosphate [RHEA:23436]
  5-amino-6-(5-phospho-D-ribosylamino)uracil + H2O = 5,6-diaminouracil + D-ribose 5-phosphate [RHEA:55020]

Sub-pathway: riboflavin from 2-hydroxy-3-oxobutyl phosphate and 5-amino-6-(D-ribitylamino)uracil
Step 1 of 2: 6,7-dimethyl-8-ribityllumazine synthase (EC 2.5.1.78). Genes: PHAVU_002G189800g (V7CPL4)
  (2S)-2-hydroxy-3-oxobutyl phosphate + 5-amino-6-(D-ribitylamino)uracil = 6,7-dimethyl-8-(1-D-ribityl)lumazine + phosphate + 2 H2O + H(+) [RHEA:26152]

Not placed at a step:
Other members. Genes: PHAVU_010G097500g (V7AN99), PHAVU_002G260600g (V7CND0)

Pathway: riboflavin biosynthesis (cofactor biosynthesis) in Phaseolus vulgaris.
